Phosphatidylethanolamine biosynthesis in Flavobacterium frigoris

Class: Phospholipid metabolism. Proteins placed by automatic annotation (unreviewed entries).

Sub-pathway: phosphatidylethanolamine from CDP-diacylglycerol
Step 2 of 2: phosphatidylserine decarboxylase (EC 4.1.1.65). Genes: psd (SAMN05444355_10196, A0A1H9C7B2), psd (SAMN05444355_104110, A0A1H9ITW7)
  a 1,2-diacyl-sn-glycero-3-phospho-L-serine + H(+) = a 1,2-diacyl-sn-glycero-3-phosphoethanolamine + CO2 [RHEA:20828]
